A KEGG organism pathway
Organism: Mannheimia glucosida (Prokaryotes > Bacteria > other Gammaproteobacteria > Mannheimia)
Genes are placed on KEGG's reference pathway by orthology. The organism may not use every step.
Only part of this genome's gene assignments is listed here.

## Reactions
* 2-Oxoadipate => Glutaryl-CoA. 2-Oxoadipate + CoA + NAD+ <=> Glutaryl-CoA + CO2 + NADH + H+ (R01933, EC 1.2.1.-). Catalysed by dihydrolipoyl dehydrogenase: lpdA (ACJ7Z2_07535); 2-oxoglutarate dehydrogenase E2 component (dihydrolipoamide succinyltransferase): odhB (ACJ7Z2_08795).

The pathway described above: Tryptophan metabolism - Mannheimia glucosida
KEGG pathway mglu00380
Class: Metabolism > Amino acid metabolism
